palmitate biosynthesis III

Organism: Dioscorea rotundata
Source: DrotundataCyc enzyme list, placed on PMN pathways by enzyme name (computationally predicted pathway/genome database)

Reaction steps:
1. an acetoacetyl-[acp] + NADPH + H+ => a (3R)-3-hydroxybutanoyl-[acp] + NADP+ (EC 1.1.1.100; RXN-9514)
   no enzyme is linked to this step in the database
2. a (3R)-3-hydroxybutanoyl-[acp] => H2O + a (2E)-but-2-enoyl-[acp] (EC 4.2.1.59; 4.2.1.58-RXN)
   no enzyme is linked to this step in the database
3. a (2E)-but-2-enoyl-[acp] + NADPH + H+ => a butanoyl-[acp] + NADP+ (EC 1.3.1.39, 1.3.1.10; RXN-9515)
   no enzyme is linked to this step in the database
4. a butanoyl-[acp] + a malonyl-[acp] + H+ => a 3-oxohexanoyl-[acp] + CO2 + a soluble [acyl-carrier protein] (EC 2.3.1.179, 2.3.1.41; RXN-9516)
   no enzyme is linked to this step in the database
5. a 3-oxohexanoyl-[acp] + NADPH + H+ => a (3R)-3-hydroxyhexanoyl-[acp] + NADP+ (EC 1.1.1.100; RXN-9518)
   no enzyme is linked to this step in the database
6. a (3R)-3-hydroxyhexanoyl-[acp] => a (2E)-hex-2-enoyl-[acp] + H2O (EC 4.2.1.59; RXN-9520)
   no enzyme is linked to this step in the database
7. a (2E)-hex-2-enoyl-[acp] + NADPH + H+ => a hexanoyl-[acp] + NADP+ (EC 1.3.1.39, 1.3.1.10; RXN-9521)
   no enzyme is linked to this step in the database
8. a hexanoyl-[acp] + a malonyl-[acp] + H+ => a 3-oxooctanoyl-[acp] + CO2 + a soluble [acyl-carrier protein] (EC 2.3.1.179, 2.3.1.41; RXN-9523)
   no enzyme is linked to this step in the database
9. a 3-oxooctanoyl-[acp] + NADPH + H+ => a (3R)-3-hydroxyoctanoyl-[acp] + NADP+ (EC 1.1.1.100; RXN-9524)
   no enzyme is linked to this step in the database
10. a (3R)-3-hydroxyoctanoyl-[acp] => a (2E)-oct-2-enoyl-[acp] + H2O (EC 4.2.1.59; 4.2.1.59-RXN)
   no enzyme is linked to this step in the database
11. a (2E)-oct-2-enoyl-[acp] + NADPH + H+ => an octanoyl-[acp] + NADP+ (EC 1.3.1.39, 1.3.1.10; RXN-9526)
   no enzyme is linked to this step in the database
12. an octanoyl-[acp] + a malonyl-[acp] + H+ => a 3-oxodecanoyl-[acp] + CO2 + a soluble [acyl-carrier protein] (EC 2.3.1.179, 2.3.1.41; RXN-9527)
   no enzyme is linked to this step in the database
13. a 3-oxodecanoyl-[acp] + NADPH + H+ => a (3R)-3-hydroxydecanoyl-[acp] + NADP+ (EC 1.1.1.100; RXN-9528)
   no enzyme is linked to this step in the database
14. a (3R)-3-hydroxydecanoyl-[acp] => a (2E)-dec-2-enoyl-[acp] + H2O (EC 4.2.1.59; RXN-9655)
   no enzyme is linked to this step in the database
15. a (2E)-dec-2-enoyl-[acp] + NADPH + H+ => a decanoyl-[acp] + NADP+ (EC 1.3.1.104, 1.3.1.10, 1.3.1.39; RXN-9530)
   no enzyme is linked to this step in the database
16. a decanoyl-[acp] + a malonyl-[acp] + H+ => a 3-oxododecanoyl-[acp] + CO2 + a soluble [acyl-carrier protein] (EC 2.3.1.179, 2.3.1.41; RXN-9531)
   no enzyme is linked to this step in the database
17. a 3-oxododecanoyl-[acp] + NADPH + H+ => a (3R)-3-hydroxydodecanoyl-[acp] + NADP+ (EC 1.1.1.100; RXN-9532)
   no enzyme is linked to this step in the database
18. a (3R)-3-hydroxydodecanoyl-[acp] => a (2E)-dodec-2-enoyl-[acp] + H2O (EC 4.2.1.59; RXN-9533)
   no enzyme is linked to this step in the database
19. a (2E)-dodec-2-enoyl-[acp] + NADPH + H+ => a dodecanoyl-[acp] + NADP+ (EC 1.3.1.104, 1.3.1.10, 1.3.1.39; RXN-9534)
   no enzyme is linked to this step in the database
20. a dodecanoyl-[acp] + a malonyl-[acp] + H+ => a 3-oxotetradecanoyl-[acp] + CO2 + a soluble [acyl-carrier protein] (EC 2.3.1.41, 2.3.1.179; RXN-9535)
   no enzyme is linked to this step in the database
21. a 3-oxotetradecanoyl-[acp] + NADPH + H+ => a (3R)-3-hydroxytetradecanoyl-[acp] + NADP+ (EC 1.1.1.100; RXN-9536)
   no enzyme is linked to this step in the database
22. a (3R)-3-hydroxytetradecanoyl-[acp] => a (2E)-tetradec-2-enoyl-[acp] + H2O (EC 4.2.1.59; RXN-9537)
   no enzyme is linked to this step in the database
23. a (2E)-tetradec-2-enoyl-[acp] + NADPH + H+ => a myristoyl-[acp] + NADP+ (EC 1.3.1.104, 1.3.1.10, 1.3.1.39; RXN-9538)
   no enzyme is linked to this step in the database
24. a myristoyl-[acp] + a malonyl-[acp] + H+ => a 3-oxohexadecanoyl-[acp] + CO2 + a soluble [acyl-carrier protein] (EC 2.3.1.179, 2.3.1.41; RXN-9539)
   no enzyme is linked to this step in the database
25. a 3-oxohexadecanoyl-[acp] + NADPH + H+ => a (3R)-3-hydroxyhexadecanoyl-[acp] + NADP+ (EC 1.1.1.100; RXN-9540)
   no enzyme is linked to this step in the database
26. a (3R)-3-hydroxyhexadecanoyl-[acp] => H2O + a (2E)-hexadec-2-enoyl-[acp] (EC 4.2.1.59; 4.2.1.61-RXN)
   no enzyme is linked to this step in the database
27. a (2E)-hexadec-2-enoyl-[acp] + NADPH + H+ => a palmitoyl-[acp] + NADP+ (EC 1.3.1.104, 1.3.1.10, 1.3.1.39; RXN-9542)
   no enzyme is linked to this step in the database
28. a palmitoyl-[acp] + H2O => palmitate + a soluble [acyl-carrier protein] + H+ (EC 3.1.2.14; RXN-9549)
   enzyme: palmitoyl-[acyl-carrier-protein] hydrolase, encoded by DRNTG_16052, DRNTG_16055
29. palmitate + coenzyme A + ATP => palmitoyl-CoA + diphosphate + AMP (EC 6.2.1.3; RXN-9623)
   enzyme: palmitate-CoA ligase, encoded by DRNTG_18338, DRNTG_10904, DRNTG_10905, DRNTG_15459, DRNTG_24816, DRNTG_17347, DRNTG_25072, DRNTG_17755, DRNTG_17756, DRNTG_18112, DRNTG_26147

Genes (13): DRNTG_16052, DRNTG_16055, DRNTG_18338, DRNTG_10904, DRNTG_10905, DRNTG_15459, DRNTG_24816, DRNTG_17347, DRNTG_25072, DRNTG_17755, DRNTG_17756, DRNTG_18112, DRNTG_26147

Identifier: PWY-8279
Pathway class: Palmitate Biosynthesis
Linked pathways: an acetoacetyl-[acp] -> fatty acid biosynthesis initiation I
Evidence in the reference record: computational
